Organism: Haematospirillum jordaniae. Proteins placed by automatic annotation (unreviewed entries).

Sub-pathway: L-glutamate 5-semialdehyde from L-glutamate
Step 1 of 2: glutamate 5-kinase (EC 2.7.2.11). Genes: proB (AY555_01985, A0A143DDE9)
  L-glutamate + ATP = L-glutamyl 5-phosphate + ADP [RHEA:14877]
Step 2 of 2: glutamate-5-semialdehyde dehydrogenase (EC 1.2.1.41). Genes: proA (AY555_01990, A0A143DC31)
  L-glutamate 5-semialdehyde + phosphate + NADP(+) = L-glutamyl 5-phosphate + NADPH + H(+) [RHEA:19541]

Pathway: L-proline biosynthesis (amino-acid biosynthesis) in Haematospirillum jordaniae.
